Lipoprotein biosynthesis (signal peptide cleavage) in Terrabacter aerolatus

Class: Protein modification. Proteins placed by automatic annotation (unreviewed entries).

Other members. Genes: lspA (TAE01_08230, A0A512CXS4)
